Organism: Agromyces badenianii. Proteins placed by automatic annotation (unreviewed entries).

Sub-pathway: IMP from 5-formamido-1-(5-phospho-D-ribosyl)imidazole-4-carboxamide
Step 1 of 1: IMP cyclohydrolase (EC 3.5.4.10); phosphoribosylaminoimidazolecarboxamide formyltransferase (EC 2.1.2.3). Genes: purH (DCE93_11125, A0A2S0WXX5)
  IMP + H2O = 5-formamido-1-(5-phospho-D-ribosyl)imidazole-4-carboxamide [RHEA:18445]
  (6R)-10-formyltetrahydrofolate + 5-amino-1-(5-phospho-beta-D-ribosyl)imidazole-4-carboxamide = 5-formamido-1-(5-phospho-D-ribosyl)imidazole-4-carboxamide + (6S)-5,6,7,8-tetrahydrofolate [RHEA:22192]

Sub-pathway: N(1)-(5-phospho-D-ribosyl)glycinamide from 5-phospho-alpha-D-ribose 1-diphosphate
Step 1 of 2: amidophosphoribosyltransferase (EC 2.4.2.14). Genes: purF (DCE93_13235, A0A2S0WYQ6)
  5-phospho-beta-D-ribosylamine + L-glutamate + diphosphate = 5-phospho-alpha-D-ribose 1-diphosphate + L-glutamine + H2O [RHEA:14905]
Step 2 of 2: phosphoribosylamine--glycine ligase (EC 6.3.4.13). Genes: purD (DCE93_13255, A0A2S0WYR3)
  5-phospho-beta-D-ribosylamine + glycine + ATP = N(1)-(5-phospho-beta-D-ribosyl)glycinamide + ADP + phosphate + H(+) [RHEA:17453]

Sub-pathway: N(2)-formyl-N(1)-(5-phospho-D-ribosyl)glycinamide from N(1)-(5-phospho-D-ribosyl)glycinamide (10-formyl THF route)
Step 1 of 1: phosphoribosylglycinamide formyltransferase 1 (EC 2.1.2.2). Genes: purN (DCE93_11130, A0A2S0WXV2)
  N(1)-(5-phospho-beta-D-ribosyl)glycinamide + (6R)-10-formyltetrahydrofolate = N(2)-formyl-N(1)-(5-phospho-beta-D-ribosyl)glycinamide + (6S)-5,6,7,8-tetrahydrofolate + H(+) [RHEA:15053]

Sub-pathway: 5-amino-1-(5-phospho-D-ribosyl)imidazole from N(2)-formyl-N(1)-(5-phospho-D-ribosyl)glycinamide
Step 1 of 2: phosphoribosylformylglycinamidine synthase (EC 6.3.5.3). Genes: purL (DCE93_13345, A0A2S0X073)
  N(2)-formyl-N(1)-(5-phospho-beta-D-ribosyl)glycinamide + L-glutamine + ATP + H2O = 2-formamido-N(1)-(5-O-phospho-beta-D-ribosyl)acetamidine + L-glutamate + ADP + phosphate + H(+) [RHEA:17129]
Step 1 of 2: phosphoribosylformylglycinamidine synthase (EC 6.3.5.3); glutaminase (EC 3.5.1.2). Genes: purQ (DCE93_13300, A0A2S0WYX0)
  N(2)-formyl-N(1)-(5-phospho-beta-D-ribosyl)glycinamide + L-glutamine + ATP + H2O = 2-formamido-N(1)-(5-O-phospho-beta-D-ribosyl)acetamidine + L-glutamate + ADP + phosphate + H(+) [RHEA:17129]
  L-glutamine + H2O = L-glutamate + NH4(+) [RHEA:15889]
Step 2 of 2: phosphoribosylformylglycinamidine cyclo-ligase (EC 6.3.3.1). Genes: purM (DCE93_13220, A0A2S0WYZ5)
  2-formamido-N(1)-(5-O-phospho-beta-D-ribosyl)acetamidine + ATP = 5-amino-1-(5-phospho-beta-D-ribosyl)imidazole + ADP + phosphate + H(+) [RHEA:23032]

Sub-pathway: 5-amino-1-(5-phospho-D-ribosyl)imidazole-4-carboxylate from 5-amino-1-(5-phospho-D-ribosyl)imidazole (N5-CAIR route)
Step 1 of 2: 5-(carboxyamino)imidazole ribonucleotide synthase (EC 6.3.4.18). Genes: purK (DCE93_09835, A0A2S0X021)
  5-amino-1-(5-phospho-beta-D-ribosyl)imidazole + hydrogencarbonate + ATP = 5-carboxyamino-1-(5-phospho-D-ribosyl)imidazole + ADP + phosphate + 2 H(+) [RHEA:19317]
Step 2 of 2: 5-(carboxyamino)imidazole ribonucleotide mutase (EC 5.4.99.18). Genes: purE (DCE93_09830, A0A2S0X045)
  5-carboxyamino-1-(5-phospho-D-ribosyl)imidazole + H(+) = 5-amino-1-(5-phospho-D-ribosyl)imidazole-4-carboxylate [RHEA:13193]

Sub-pathway: 5-amino-1-(5-phospho-D-ribosyl)imidazole-4-carboxamide from 5-amino-1-(5-phospho-D-ribosyl)imidazole-4-carboxylate
Step 1 of 2: phosphoribosylaminoimidazolesuccinocarboxamide synthase (EC 6.3.2.6). Genes: purC (DCE93_13260, A0A2S0X0D8)
  5-amino-1-(5-phospho-D-ribosyl)imidazole-4-carboxylate + L-aspartate + ATP = (2S)-2-[5-amino-1-(5-phospho-beta-D-ribosyl)imidazole-4-carboxamido]succinate + ADP + phosphate + 2 H(+) [RHEA:22628]

Sub-pathway: formate from 10-formyl-5,6,7,8-tetrahydrofolate
Step 1 of 1: formyltetrahydrofolate deformylase (EC 3.5.1.10). Genes: purU (DCE93_11030, A0A2S0WXP4)
  (6R)-10-formyltetrahydrofolate + H2O = (6S)-5,6,7,8-tetrahydrofolate + formate + H(+) [RHEA:19833]

Pathway: IMP biosynthesis via de novo pathway (purine metabolism) in Agromyces badenianii.
